Organism: Eucalyptus grandis
Source: MapMan bin assignment (PLAZA 5.0)

Genes assigned to this bin (1):
- LOC104414438 (eukaryotic translation initiation factor)

MapMan bin: Protein biosynthesis > translation initiation > mRNA loading > eIF-iso4F unwinding complex > component eIF-iso4E
Identifier: 17.4.2.4.1
Parent bin: Protein biosynthesis > translation initiation > mRNA loading > eIF-iso4F unwinding complex
